panAsp_v1 (panAsp-GEM): Staurosporine biosynthesis
Organism: Aspergillus oryzae
7 reactions and 13 genes.

1. tryprostatin B,[reduced NADPH---hemoprotein reductase]:oxygen oxidoreductase (6-hydroxytryprostatin B-forming), EC 1.14.14.118
   oxygen + [Reduced NADPH---hemoprotein reductase] + Tryprostatin B <=> H2O + [Oxidized NADPH---hemoprotein reductase] + 6-Hydroxytryprostatin B  (cytoplasm)
   Genes: cluster_9974
   Note: Added from OtherAsp via addRxnsAndMets()

2. tryprostatin A,[reduced NADPH---hemoprotein reductase]:oxygen oxidoreductase, EC 1.14.19.71
   oxygen + [Reduced NADPH---hemoprotein reductase] + Tryprostatin A <=> 2 H2O + [Oxidized NADPH---hemoprotein reductase] + Fumitremorgin C  (cytoplasm)
   Genes: cluster_14027 or cluster_3455
   Note: Added from OtherAsp via addRxnsAndMets()

3. S-adenosyl-L-methionine:6-hydroxytryprostatin B O-methyltransferase, EC 2.1.1.293
   S-adenosyl-L-methionine + 6-Hydroxytryprostatin B <=> S-adenosyl-L-homocysteine + Tryprostatin A  (cytoplasm)
   Genes: cluster_10109 or cluster_10532 or cluster_9913
   Note: Added from OtherAsp via addRxnsAndMets()

4. fumitremorgin B,2-oxoglutarate:oxygen oxidoreductase (verruculogen-forming), EC 1.14.11.38
   2-oxoglutarate + 2 oxygen + Reduced acceptor + Fumitremorgin B <=> CO2 + H2O + succinate + Acceptor + Verruculogen  (cytoplasm)
   Genes: cluster_13394
   Note: Added from OtherAsp via addRxnsAndMets()

5. OtherAsp_R10661
   2 ATP + L-proline + L-tryptophan <=> 2 AMP + 2 diphosphate + Brevianamide F  (cytoplasm)
   Genes: cluster_1 or cluster_19 or cluster_243 or cluster_62 or cluster_7
   Note: Added from OtherAsp via addRxnsAndMets()

6. OtherAsp_R12436, EC 6.3.2.-
   L-histidine + L-tryptophan <=> Histidyltryptophyldiketopiperazine  (cytoplasm)
   Genes: cluster_1 or cluster_19 or cluster_62 or cluster_7
   Note: Added from OtherAsp via addRxnsAndMets()

7. S-adenosyl-L-methionine:6-hydroxytryprostatin B O-methyltransferase, EC 2.1.1.293
   S-adenosyl-L-methionine + 6-Hydroxytryprostatin B <=> S-adenosyl-L-homocysteine + Tryprostatin A  (extracellular)
   Genes: cluster_8326
   Note: Added from OtherAsp via addRxnsAndMets()